Organism: Mandrillus leucophaeus. Proteins placed by automatic annotation (unreviewed entries).

Member: glycogen(starch) synthase (EC 2.4.1.11). Genes: ENSMLEG00000026134.1 (A0A2K5XSL8), ENSMLEG00000033395.1 (A0A2K5YS85)
  [(1->4)-alpha-D-glucosyl](n) + UDP-alpha-D-glucose = [(1->4)-alpha-D-glucosyl](n+1) + UDP + H(+) [RHEA:18549]
Member: UTP--glucose-1-phosphate uridylyltransferase (EC 2.7.7.9). Genes: ENSMLEG00000038204.1 (A0A2K5ZKH3)
  alpha-D-glucose 1-phosphate + UTP + H(+) = UDP-alpha-D-glucose + diphosphate [RHEA:19889]

Pathway: glycogen biosynthesis (glycan biosynthesis) in Mandrillus leucophaeus.
